TNF-related weak inducer of apoptosis (TWEAK) signaling
Pan troglodytes pathway, WikiPathways WP2036
This pathway was inferred from Homo sapiens pathway WP2036.gpml (WP2036_r137884) with a 94.0% conversion rate.
Classified as: neoplastic cell; osteoblast; endothelial cell; tumor necrosis factor superfamily mediated signaling pathway

TNF related weak inducer of apoptosis (TWEAK) is a small pleiotropic cytokine of the TNF super family and its gene is located at chromosome 17p13.1. TWEAK has been reported to be expressed in tissues that include heart, brain, kidney and also in mononuclear blood cells. The multiple biological activities of TWEAK include stimulation of cell growth and angiogenesis, induction of inflammatory cytokines, and stimulation of apoptosis. It has been shown to be involved in the induction of cellular proliferation in liver cells, osteoblasts, astrocytes, synoviocytes, kidney cells and skeletal muscles. Furthermore, TWEAK plays a substantial role in cellular differentiation in osteoclasts. TWEAK induces glioma cell survival via imparting resistance to cytotoxic agents. It imparts its downstream signaling events by binding to its receptor, FGF inducible 14 protein (Fn14). Two modes of TWEAK-Fn14 (ligand-receptor) interactions have been proposed (i) the ligand dependent interaction which involves the higher concentration of homotrimeric TWEAK, that binds to low concentration of Fn14 in a heterohexameric complex (ii) ligand-independent interaction when the ligand concentration is lower than the receptor concentration which induces the ligand independent interaction. The receptors homotrimerize to activate the downstream events. The signaling cascades reported under TWEAK-Fn14 interactions are the canonical and noncanonical NF-κB pathways and the MAPK pathway. There has been a report on crosstalk between Wnt and TWEAK pathways. In myoblasts the PI3K-AKT module has been reported to be inhibited under TWEAK stimulus. AKT phosprorylation leads to the activation of GSK3β resulting in increase of phospho-GSk3β and active β-catenin1 (CTNNB1) (dephosphorylated) levels. GSK3β and β-catenin1 remain associated in the cytoplasm, phosphorylation of GSK3β leads to the dissociation of β-catenin1 (dephosphorylated) resulting in the nuclear translocation of the protein. Despite of reports on TWEAK binding to other receptors including CD163 and DR3 the downstream events following the binding is yet to be established. The data provided by us would foster enormous avenues for further studies on TWEAK associated proteins and the related disorders such as cancer and autoimmune diseases. The data would enable therapeutic studies by selecting the pathological events and the simultaneous production of blocking agents. Despite the minimal amount of data, ours can also be used in the overlay of various high throughput data enabling pathway analysis and can be accessed by any pathway resource to generate a customized pathway.

Please access this pathway at NetSlim database.

If you use this pathway, please cite Bhattacharjee2012 paper (see below).

Proteins on this pathway have targeted assays available via the CPTAC Assay Portal.

How the pathway is wired (the order is not curated; it follows the arrows of the diagram):
1. TNFRSF12A -> RIPK1 (dashed line)
2. TRAF2 -| FADD
3. FADD -> CASP8
4. CASP8 -> CASP8 (dashed line)
5. CASP8 -> CASP3 (dashed line)
6. CASP8 -> CASP7 (dashed line)
7. BIRC2 -> Lysosomal degradation (dashed line)
8. Lysosomal degradation -> EC
9. Lysosomal degradation -> CY
10. Lysosomal degradation -> MAP3K14 (dashed line)
11. MAP3K14 -> CHUK {P} (dashed line)
12. CHUK {P} -> RELB (dashed line)
13. RELB -> RELB (dashed line)
14. RELB drives transcription or translation of TNF RNA
15. TNF RNA -> TNF (dashed line)
16. TNF -> TNF (dashed line)
17. BIRC3 -> MMP9 RNA (dashed line)
18. AKT1 {P} -> GSK3B {P} (dashed line)
19. GSK3B {P} -> CTNNB1 {DeP}
20. CTNNB1 {DeP} -> CTNNB1 (dashed line)
21. CTNNB1 -> Proliferation (dashed line)
22. RAC1 -> CHUK {P} (dashed line)
23. MAP3K7 {P} -> CHUK {P} (dashed line)
24. IKBKB {P} -> NFKBIA {P} (dashed line)
25. (NFKBIB, NFKBIA {P}) -> Degradation (dashed line)
26. NFKBIB -> NFKB1
27. NFKB1 -> NFKB1 (dashed line)
28. MAPK9 {P} -> JUN (dashed line)
29. JUN -> Proliferation + Stabilization of MAP3K14 + MAP3K14 + NU + CY (dashed line)
30. NFKB2 -> (RELB, NFKB2) (dashed line)
31. RELA {P} -> RELA {P} (dashed line)
32. RELA {P} -> HDAC1
33. RELA {P} drives transcription or translation of (IL6 RNA, MMP9 RNA, CCL2 RNA, CCL5 RNA)
34. IL6 RNA -> Proliferation (dashed line)
35. CCL5 RNA -> (Myotubes); Proliferation; (Renal tubular cells) (dashed line)

Also drawn, without a connecting line: TRIM63; RAF1

Members (42): RAF1, RELB, NFKB1, TRAF1, NFKB2, IKBKB, IL6, MAP3K14, TRAF3, MAPK3, HDAC1, TNFRSF12A, RAC1, TNFSF12, TRAF2, BIRC2, CASP8, FADD, MAPK1, NFKBIB, RIPK1, AKT2, TRAF5, AKT1, CHUK, NFKBIA, CTNNB1, CCL5, MMP9, MAP3K7, MAPK8, MAPK9, RELA, GSK3B, MAPK14, CASP3, CCL2, CASP7, JUN, TRIM63, TNF, BIRC3

Linked pathways: Apoptosis; Proteosome degradation
Diagram labels: LEGEND; mRNA; Protein; Enzyme complex; Protein-protein interaction; Protein-protein dissociation; Leads to through unknown mechanism; Positive regulation of gene expression; Negative regulation of gene expression; Auto catalysis; Acetylation; Deacetylation; Phosphorylation; Dephosphorylation; Sumoylation; Label; Desumoylation; Ubiquitination; in skeletal myotubes; Deubiquitination; Methylation; Demethylation; Palmitoylation; Proteolytic cleavage; Inhibition; Transport; Induced activation; Induced catalysis; Translocation; Plasma membrane; Cytoplasm; Extracellular; Endosome; Endoplasmic reticulum; Golgi apparatus; Mitochondrion; Nucleus
References:
- Bhattacharjee M et al. (2012) A Bioinformatics Resource for TWEAK-Fn14 Signaling Pathway. J Signal Transduct. PMID 22649723